Glycine, serine and threonine metabolism in Vibrio injensis
Subsystem of 1307414.3 (emmamglass/ProbioticsAndWomensHealth), a genome-scale metabolic model of Vibrio injensis. It holds 33 reactions and 43 genes.
The model file names no subsystems; reactions are grouped by the subsystem or pathway that their identifiers have in BiGG, VMH, KEGG or MetaCyc, so a group may be only a fragment of its pathway.
Identifiers like vfu:vfu_A02875 are KEGG genes, often of other species, which seem to stand in for this genome's matching genes.

1. L-O-Phosphoserine phosphohydrolase (rxn30983_c), EC 3.1.3.3
   H2O + phosphoserine → Phosphate + L-Serine  (cytosol)
   Genes: vfu:vfu_A02875

2. Tryptophan Synthase (rxn33994_c), EC 4.2.1.20
   L-Serine + Indoleglycerol phosphate ⇌ H2O + L-Tryptophan + Glyceraldehyde3-phosphate  (cytosol)
   Genes: van:VAA_02251 or vqi:CCZ37_07865

3. Serine--Glyoxylate Aminotransferase (rxn33134_c), EC 2.6.1.45
   Glyoxalate + L-Serine ⇌ Glycine + Hydroxypyruvate  (cytosol)
   Genes: vfl:AL536_18835

4. Glycine-Cleavage Complex (Lipoylprotein), Mitochondrial (rxn30384_c), EC 1.4.4.2
   Lipoylprotein + Glycine + H+ ⇌ S-Aminomethyldihydrolipoylprotein + CO2  (cytosol)
   Genes: vfu:vfu_B01361

5. S-Aminomethyldihydrolipoylprotein:(6S)-Tetrahydrofolate Aminomethyltransferase (Ammonia-Forming) (rxn06600_c), EC 2.1.2.10
   Tetrahydrofolate + S-Aminomethyldihydrolipoylprotein ⇌ NH3 + 5-10-Methylenetetrahydrofolate + Dihydrolipolprotein  (cytosol)
   Genes: mym:A176_000558 or vcx:VAA049_1648

6. 5,10-Methylenetetrahydrofolate:glycine hydroxymethyltransferase (rxn38130_c), EC 2.1.2.1
   L-Serine + Tetrahydrofolate ⇌ H2O + Glycine + 5-10-Methylenetetrahydrofolate  (cytosol)
   Genes: aji:C0Z10_10315 or vch:VC0941

7. Glycine Transaminase (rxn35212_c), EC 2.6.1.4, 2.6.1.44
   L-Glutamate + Glyoxalate ⇌ 2-Oxoglutarate + Glycine  (cytosol)
   Genes: vfl:AL536_18835

8. 3Php Transaminase (rxn20630_c), EC 2.6.1.52
   phosphoserine + 2-Oxoglutarate ⇌ L-Glutamate + 3-Phosphonooxypyruvate  (cytosol)
   Genes: vfl:AL536_14975

9. L-2,4-diaminobutyrate:2-oxoglutarate 4-aminotransferase (rxn04786_c), EC 2.6.1.-, 2.6.1.76
   L-Aspartate4-semialdehyde + L-Glutamate ⇌ L-2,4-Diaminobutyrate + 2-Oxoglutarate  (cytosol)
   Genes: vfl:AL536_12650 or vfl:AL536_01495 or bps:BPSS1635

10. L-2,4-diaminobutyrate acetyltransferase (rxn04787_c), EC 2.3.1.178
   Acetyl-CoA + L-2,4-Diaminobutyrate → N-gamma-Acetyldiaminobutyrate + CoA + H+  (cytosol)
   Genes: vfl:AL536_01490

11. Ectoine hydro-lyase (rxn04788_c), EC 4.2.1.108
   N-gamma-Acetyldiaminobutyrate ⇌ Ectoine + H2O  (cytosol)
   Genes: vfi:VF_A1124

12. R09800 (rxn16641_c), EC 3.5.4.44
   H2O + Ectoine ⇌ (2S)-2-acetamido-4-aminobutanoate  (cytosol)
   Genes: ahs:AHALO_1645

13. N2-acetyl-L-2,4-diaminobutanoate amidohydrolase (rxn16642_c), EC 3.5.1.-, 3.5.1.125
   (2S)-2-acetamido-4-aminobutanoate + H2O ⇌ Acetate + L-2,4-Diaminobutyrate  (cytosol)
   Genes: pbk:Back11_62870 or daa:AKL17_0185

14. Phosphoglycerate Dehydrogenase (rxn31801_c), EC 1.1.1.95
   NAD + 3-Phosphoglycerate ⇌ NADH + H+ + 3-Phosphonooxypyruvate  (cytosol)
   Genes: vfu:vfu_A00816 or van:VAA_03794

15. Acetyl-Coa:Glycine C-Acetyltransferase (rxn35211_c), EC 2.3.1.29
   Acetyl-CoA + Glycine ⇌ CoA + L-2-Amino-acetoacetate  (cytosol)
   Genes: vcl:VCLMA_B0649

16. L-Threonine:NAD+ oxidoreductase (rxn33043_c), EC 1.1.1.103
   NAD + L-Threonine ⇌ L-2-Amino-acetoacetate + NADH + H+  (cytosol)
   Genes: vch:VCA0885

17. dihydrolipoylprotein:NAD+ oxidoreductase (rxn30386_c), EC 1.8.1.4
   Dihydrolipolprotein + NAD ⇌ NADH + H+ + Lipoylprotein  (cytosol)
   Genes: van:VAA_00742

18. D-Glycerate Dehydrogenase (rxn27943_c), EC 1.1.1.26, 1.1.1.29, 1.1.1.81
   Glycerate + NAD ⇌ Hydroxypyruvate + NADH + H+  (cytosol)
   Genes: vfl:AL536_07715

19. Serine--Pyruvate Aminotransferase (rxn33642_c), EC 2.6.1.51
   Pyruvate + L-Serine ⇌ L-Alanine + Hydroxypyruvate  (cytosol)
   Genes: vfl:AL536_18835

20. L-Serine Ammonia-Lyase (rxn32961_c), EC 4.2.1.13, 4.3.1.17, 4.3.1.19
   L-Serine → NH3 + Pyruvate  (cytosol)
   Genes: vqi:CCZ37_00080 or vfl:AL536_15580 or van:VAA_01426

21. Cdp-Diacylglycerol:L-Serine 3-Phosphatidyltransferase (rxn06044_c), EC 2.7.8.8
   L-Serine + CDP-diacylglycerol ⇌ CMP + H+ + ps_BS  (cytosol)
   Genes: vfl:AL536_19320

22. Betaine-Aldehyde Dehydrogenase (rxn27728_c), EC 1.2.1.8
   Betaine aldehyde + H2O + NAD ⇌ BET + NADH + 2 H+  (cytosol)
   Genes: aua:M673_09335 or vfl:AL536_20525

23. P-Cumic Alcohol:Nadp+ Oxidoreductase (rxn33145_c), EC 1.2.1.8
   H2O + NADP + Betaine aldehyde ⇌ NADPH + 2 H+ + BET  (cytosol)
   Genes: aua:M673_09335 or vfl:AL536_20525

24. Homoserine Dehydrogenase (rxn27933_c), EC 1.1.1.3
   L-Homoserine + NAD ⇌ NADH + H+ + L-Aspartate4-semialdehyde  (cytosol)
   Genes: vcz:VAB027_212 or vfl:AL536_17680

25. Aspartate-Semialdehyde Dehydrogenase (rxn33374_c), EC 1.2.1.11
   4-Phospho-L-aspartate + NADPH + H+ ⇌ NADP + Phosphate + L-Aspartate4-semialdehyde  (cytosol)
   Genes: vfl:AL536_10405 or kci:CKCE_0405 or vfu:vfu_A01216

26. Homoserine Dehydrogenase (rxn27932_c), EC 1.1.1.3
   NADP + L-Homoserine ⇌ NADPH + H+ + L-Aspartate4-semialdehyde  (cytosol)
   Genes: vcz:VAB027_212 or vfl:AL536_17680

27. Aspartate Kinase (rxn27724_c), EC 2.7.2.4
   ATP + L-Aspartate ⇌ ADP + 4-Phospho-L-aspartate  (cytosol)
   Genes: vcz:VAB027_212 or vfu:vfu_B00640 or vfu:vfu_A02976 or vcl:VCLMA_A0349 or vfl:AL536_17680

28. Aminoacetone:Oxygen Oxidoreductase(Deaminating) (rxn33386_c), EC 1.4.3.21, 1.4.3.4
   Aminoacetone + H2O + O2 → NH3 + H2O2 + 2-Oxopropanal  (cytosol)
   Genes: exm:U719_08310

29. D-Serine Ammonia-Lyase (rxn32727_c), EC 4.3.1.18
   D-Serine → NH3 + Pyruvate  (cytosol)
   Genes: vow:A9237_23395

30. Cystathionine gamma-lyase (rxn33507_c), EC 4.4.1.1
   H2O + Cystathionine → NH3 + L-Cysteine + 2-Oxobutyrate  (cytosol)
   Genes: scot:HBA18_15380

31. ATP:L-homoserine O-phosphotransferase (rxn38153_c), EC 2.7.1.39
   ATP + L-Homoserine → ADP + H+ + O-Phospho-L-homoserine  (cytosol)
   Genes: vce:Vch1786_I1852

32. O-Phospho-L-homoserine phospho-lyase (adding water) (rxn31088_c), EC 4.2.3.1, 4.2.99.2
   O-Phospho-L-homoserine + H2O → L-Threonine + Phosphate  (cytosol)
   Genes: vfl:AL536_17670

33. L-serine dehydratase (rxn30143_c), EC 4.3.1.19
   L-Threonine → NH3 + 2-Oxobutyrate  (cytosol)
   Genes: vqi:CCZ37_00080

Genes: vfl:AL536_14975, vfu:vfu_B01361, van:VAA_02251, vqi:CCZ37_07865, vfu:vfu_A02875, vfl:AL536_12650, vfl:AL536_01495, bps:BPSS1635, vfl:AL536_17670, aua:M673_09335, vfl:AL536_20525, vfi:VF_A1124, vfl:AL536_07715, vch:VCA0885, vfl:AL536_10405, kci:CKCE_0405, vfu:vfu_A01216, van:VAA_00742, mym:A176_000558, vcx:VAA049_1648, vfl:AL536_18835, vqi:CCZ37_00080, vfl:AL536_15580, van:VAA_01426, vfl:AL536_01490, vcz:VAB027_212, vfl:AL536_17680, vfu:vfu_B00640, vfu:vfu_A02976, vcl:VCLMA_A0349, pbk:Back11_62870, daa:AKL17_0185, vfu:vfu_A00816, van:VAA_03794, exm:U719_08310, aji:C0Z10_10315, vch:VC0941, ahs:AHALO_1645, vow:A9237_23395, vcl:VCLMA_B0649, scot:HBA18_15380, vfl:AL536_19320, vce:Vch1786_I1852